Organism: Rhodoblastus acidophilus. Proteins placed by automatic annotation (unreviewed entries).

Sub-pathway: L-homocysteine from O-succinyl-L-homoserine
Step 1 of 1. Genes: metZ (SAMN06265338_10557, A0A212RKQ1)
  O-succinyl-L-homoserine + hydrogen sulfide = L-homocysteine + succinate [RHEA:27826]

Sub-pathway: L-homoserine from L-aspartate
Step 1 of 3: aspartate kinase (EC 2.7.2.4). Genes: SAMN06265338_105169 (A0A212RM29)
  L-aspartate + ATP = 4-phospho-L-aspartate + ADP [RHEA:23776]
Step 2 of 3: aspartate-semialdehyde dehydrogenase (EC 1.2.1.11). Genes: asd (SAMN06265338_102552, A0A212R4K1)
  L-aspartate 4-semialdehyde + phosphate + NADP(+) = 4-phospho-L-aspartate + NADPH + H(+) [RHEA:24284]

Sub-pathway: L-methionine from L-homocysteine (MetH route)
Step 1 of 1: methionine synthase (EC 2.1.1.13). Genes: SAMN06265338_101537 (A0A212QDA9)
  (6S)-5-methyl-5,6,7,8-tetrahydrofolate + L-homocysteine = (6S)-5,6,7,8-tetrahydrofolate + L-methionine [RHEA:11172]

Sub-pathway: O-acetyl-L-homoserine from L-homoserine
Step 1 of 1: homoserine O-acetyltransferase (EC 2.3.1.31). Genes: metXA (SAMN06265338_102420, A0A212R2R4)
  L-homoserine + acetyl-CoA = O-acetyl-L-homoserine + CoA [RHEA:13701]

Not placed at a step:
Other members. Genes: SAMN06265338_104135 (A0A212RG81)

Pathway: L-methionine biosynthesis via de novo pathway (amino-acid biosynthesis) in Rhodoblastus acidophilus.
